Organism: Gemmobacter aquatilis. Proteins placed by automatic annotation (unreviewed entries).

Sub-pathway: lipid IV(A) from (3R)-3-hydroxytetradecanoyl-[acyl-carrier-protein] and UDP-N-acetyl-alpha-D-glucosamine
Step 2 of 6: UDP-3-O-acyl-N-acetylglucosamine deacetylase (EC 3.5.1.108). Genes: lpxC (SAMN04488103_10489, A0A1H8FAB4)
  a UDP-3-O-[(3R)-3-hydroxyacyl]-N-acetyl-alpha-D-glucosamine + H2O = a UDP-3-O-[(3R)-3-hydroxyacyl]-alpha-D-glucosamine + acetate [RHEA:67816]
Step 6 of 6: tetraacyldisaccharide 4'-kinase (EC 2.7.1.130). Genes: lpxK (SAMN04488103_108144, A0A1H8JYW2)
  a lipid A disaccharide + ATP = a lipid IVA + ADP + H(+) [RHEA:67840]

Pathway: lipid IV(A) biosynthesis (glycolipid biosynthesis) in Gemmobacter aquatilis.
